Pathway: Bacterial invasion of epithelial cells - Fusarium graminearum
KEGG pathway fgr05100
Organism: Fusarium graminearum (Eukaryotes > Fungi > Ascomycetes > Sordariomycetes)
Derived from the reference map by orthology, which does not show that the pathway is active here.
Class: Human Diseases > Infectious disease: bacterial

[Interactions and regulation (reference wiring, genes placed by orthology)]
FGSG_05447 [CDC42] activates FGSG_08656 [WASL].
FGSG_08656 [WASL] activates FGSG_04485 [ACTR2] group (FGSG_04485 [ACTR2], FGSG_10856 [ACTR3], FGSG_00822 [ARPC5], FGSG_08919 [ARPC4], FGSG_11977 [ARPC3], FGSG_00610 [ARPC1A_B], FGSG_07054 [ARPC2]).

[Genes]
FGSG_05447: cell division control protein 42 [K04393]
FGSG_08857: cell division control protein 42 [K04392]
FGSG_08656: hypothetical protein [K23612]
FGSG_04485: hypothetical protein [K17260]
FGSG_10856: hypothetical protein [K18584]
FGSG_00610: hypothetical protein [K05757]
FGSG_07054: ARP2/3 complex 34 kDa subunit [K05758]
FGSG_11977: ARP2/3 complex 21 kDa subunit [K05756]
FGSG_08919: ARP2/3 complex 20 kDa subunit [K05755]
FGSG_00822: hypothetical protein [K05754]
FGSG_06035: cell division control protein 10 [K16938]
FGSG_05619: clathrin heavy chain [K04646]
FGSG_05274: hypothetical protein [K13728]
FGSG_01649: hypothetical protein [K04513]
FGSG_04400: hypothetical protein [K04513]
